UDP-alpha-D-xylose biosynthesis in Teladorsagia circumcincta

Class: Nucleotide-sugar biosynthesis. Proteins placed by automatic annotation (unreviewed entries).

Sub-pathway: UDP-alpha-D-xylose from UDP-alpha-D-glucuronate
Step 1 of 1: UDP-glucuronate decarboxylase (EC 4.1.1.35). Genes: TELCIR_22739 (A0A2G9TES1)
  UDP-alpha-D-glucuronate + H(+) = UDP-alpha-D-xylose + CO2 [RHEA:23916]

Not placed at a step:
Other members. Genes: TELCIR_09808 (A0A2G9UDU1)
